A KEGG organism pathway
Organism: Pseudomonas asturiensis (Prokaryotes > Bacteria > other Gammaproteobacteria > Pseudomonas)
Derived from the reference map by orthology, which does not show that the pathway is active here.

## Reaction sequence 1 (genes listed for only part of it)
1. Tetrahydrofolate <=> 5,10-Methylenetetrahydrofolate. 5,10-Methylenetetrahydrofolate + Glycine + H2O <=> Tetrahydrofolate + L-Serine (R00945, EC 2.1.2.1). Catalysed by glycine hydroxymethyltransferase: N015_22610, N015_24500.
2. 5,10-Methylenetetrahydrofolate <=> 5,10-Methenyltetrahydrofolate. 5,10-Methylenetetrahydrofolate + NADP+ <=> 5,10-Methenyltetrahydrofolate + NADPH (R01220, EC 1.5.1.5). Catalysed by methylenetetrahydrofolate dehydrogenase (NADP+) / methenyltetrahydrofolate cyclohydrolase: folD (N015_09225), folD (N015_15680).
3. 5,10-Methenyltetrahydrofolate <=> 10-Formyltetrahydrofolate. 5,10-Methenyltetrahydrofolate + H2O <=> 10-Formyltetrahydrofolate + H+ (R01655, EC 3.5.4.9). Catalysed by methylenetetrahydrofolate dehydrogenase (NADP+) / methenyltetrahydrofolate cyclohydrolase: folD.
4. 10-Formyltetrahydrofolate <=> Tetrahydrofolate. Reaction R00943. No gene is listed for this step.

## Further reactions
* 5-Methyltetrahydrofolate <=> Tetrahydrofolate. 5-Methyltetrahydrofolate + L-Homocysteine <=> Tetrahydrofolate + L-Methionine (R00946, EC 2.1.1.13). Catalysed by 5-methyltetrahydrofolate--homocysteine methyltransferase: metH (N015_14600).
* Tetrahydrofolate <=> 5,10-Methylenetetrahydrofolate. [Protein]-S8-aminomethyldihydrolipoyllysine + Tetrahydrofolate <=> Dihydrolipoylprotein + 5,10-Methylenetetrahydrofolate + Ammonia (R04125, EC 2.1.2.10). Catalysed by glycine cleavage system T protein (aminomethyltransferase): gcvT (N015_25620), gcvT (N015_06155).
* 5,10-Methylenetetrahydrofolate <=> Dihydrofolate. dUMP + 5,10-Methylenetetrahydrofolate <=> Dihydrofolate + dTMP (R02101, EC 2.1.1.45). Catalysed by thymidylate synthase: N015_25300.
* Dihydrofolate <=> Tetrahydrofolate. Tetrahydrofolate + NAD+ <=> Dihydrofolate + NADH + H+ (R00936, EC 1.5.1.3). Catalysed by dihydrofolate reductase: N015_02675; dihydromonapterin reductase / dihydrofolate reductase: folM (N015_05740).
* Dihydrofolate <=> Tetrahydrofolate. Tetrahydrofolate + NADP+ <=> Dihydrofolate + NADPH + H+ (R00939, EC 1.5.1.3). Catalysed by dihydrofolate reductase: N015_02675; dihydromonapterin reductase / dihydrofolate reductase: folM.
* 5,10-Methylenetetrahydrofolate => 5-Methyltetrahydrofolate. 5-Methyltetrahydrofolate + NAD+ <=> 5,10-Methylenetetrahydrofolate + NADH + H+ (R07168, EC 1.5.1.54). Catalysed by methylenetetrahydrofolate reductase (NADH): metF (N015_24735).
* 5,10-Methenyltetrahydrofolate => Folinic acid. Folinic acid <=> 5,10-Methenyltetrahydrofolate + H2O (R02300, EC 2.1.2.10). Catalysed by glycine cleavage system T protein (aminomethyltransferase): gcvT.
* Folinic acid => 5,10-Methenyltetrahydrofolate. ATP + Folinic acid + H+ <=> ADP + Orthophosphate + 5,10-Methenyltetrahydrofolate (R02301, EC 6.3.3.2). Catalysed by 5-formyltetrahydrofolate cyclo-ligase: N015_25670.
* 5,10-Methenyltetrahydrofolate => Tetrahydrofolate. 5'-Phosphoribosylglycinamide + 5,10-Methenyltetrahydrofolate + H2O <=> 5'-Phosphoribosyl-N-formylglycinamide + Tetrahydrofolate (R04326, EC 2.1.2.2). Catalysed by phosphoribosylglycinamide formyltransferase 1: purN (N015_19500).
* 10-Formyltetrahydrofolate => Tetrahydrofolate. 10-Formyltetrahydrofolate + H2O <=> Formate + Tetrahydrofolate (R00944, EC 3.5.1.10). Catalysed by formyltetrahydrofolate deformylase: purU (N015_15675), purU (N015_21245), purU (N015_24475).
* 10-Formyltetrahydrofolate => Tetrahydrofolate. L-Methionyl-tRNA + 10-Formyltetrahydrofolate <=> Tetrahydrofolate + N-Formylmethionyl-tRNA (R03940, EC 2.1.2.9). Catalysed by methionyl-tRNA formyltransferase: N015_00625.
* 10-Formyltetrahydrofolate <=> Tetrahydrofolate. 10-Formyltetrahydrofolate + 5'-Phosphoribosylglycinamide <=> Tetrahydrofolate + 5'-Phosphoribosyl-N-formylglycinamide (R04325, EC 2.1.2.2). Catalysed by phosphoribosylglycinamide formyltransferase 1: purN.
* 10-Formyltetrahydrofolate <=> Tetrahydrofolate. 10-Formyltetrahydrofolate + 1-(5'-Phosphoribosyl)-5-amino-4-imidazolecarboxamide <=> Tetrahydrofolate + 1-(5'-Phosphoribosyl)-5-formamido-4-imidazolecarboxamide (R04560, EC 2.1.2.3). Catalysed by phosphoribosylaminoimidazolecarboxamide formyltransferase / IMP cyclohydrolase: purH (N015_03845).
* Folate => Tetrahydrofolate. Tetrahydrofolate + 2 NAD+ <=> Folate + 2 NADH + 2 H+ (R00937, EC 1.5.1.3). Catalysed by dihydrofolate reductase: N015_02675.
* Folate => Tetrahydrofolate. Tetrahydrofolate + 2 NADP+ <=> Folate + 2 NADPH + 2 H+ (R00940, EC 1.5.1.3). Catalysed by dihydrofolate reductase: N015_02675.
* Folate <=> Dihydrofolate. Dihydrofolate + NAD+ <=> Folate + NADH + H+ (R02235, EC 1.5.1.3). Catalysed by dihydrofolate reductase: N015_02675.
* Folate <=> Dihydrofolate. Dihydrofolate + NADP+ <=> Folate + NADPH + H+ (R02236, EC 1.5.1.3). Catalysed by dihydrofolate reductase: N015_02675.

Name of this pathway: One carbon pool by folate - Pseudomonas asturiensis
KEGG pathway past00670
Class: Metabolism > Metabolism of cofactors and vitamins

## Modules complete in this genome
* Tetrahydrofolate biosynthesis, GTP => THF (M00126)
* Betaine biosynthesis, choline => betaine (M00555)
* Glycine cleavage system (M00621)
